L-phenylalanine degradation in Pontibacter fetidus

Class: Amino-acid degradation. Proteins placed by automatic annotation (unreviewed entries).

Other members. Genes: fahA (GWO68_09855, A0A6B2H887)
